Protoporphyrin-IX biosynthesis in Achromobacter dolens

Class: Porphyrin-containing compound metabolism. Proteins placed by automatic annotation (unreviewed entries).

Sub-pathway: 5-aminolevulinate from L-glutamyl-tRNA(Glu)
Step 1 of 2: glutamyl-tRNA reductase (EC 1.2.1.70). Genes: hemA (LMG26841_01284, A0A6S7DMZ6)
  (S)-4-amino-5-oxopentanoate + tRNA(Glu) + NADP(+) = L-glutamyl-tRNA(Glu) + NADPH + H(+) [RHEA:12344]
Step 2 of 2: glutamate-1-semialdehyde 2,1-aminomutase (EC 5.4.3.8). Genes: hemL (LMG26841_04598, A0A6S7EAX8)
  (S)-4-amino-5-oxopentanoate = 5-aminolevulinate [RHEA:14265]

Sub-pathway: coproporphyrinogen-III from 5-aminolevulinate
Step 1 of 4: porphobilinogen synthase (EC 4.2.1.24). Genes: hemB (LMG26841_04284, A0A6S7E5C6)
  2 5-aminolevulinate = porphobilinogen + 2 H2O + H(+) [RHEA:24064]
Step 2 of 4: hydroxymethylbilane synthase (EC 2.5.1.61). Genes: hemC (LMG26841_05320, A0A6S7ELC5)
  4 porphobilinogen + H2O = hydroxymethylbilane + 4 NH4(+) [RHEA:13185]
Step 4 of 4: uroporphyrinogen decarboxylase (EC 4.1.1.37). Genes: hemE (LMG26841_01999, A0A6S7DVY2)
  uroporphyrinogen III + 4 H(+) = coproporphyrinogen III + 4 CO2 [RHEA:19865]

Sub-pathway: protoporphyrinogen-IX from coproporphyrinogen-III (AdoMet route)
Step 1 of 1: coproporphyrinogen dehydrogenase (EC 1.3.98.3). Genes: hemN (LMG26841_03527, A0A6S7D8D4)
  coproporphyrinogen III + 2 S-adenosyl-L-methionine = protoporphyrinogen IX + 2 5'-deoxyadenosine + 2 L-methionine + 2 CO2 [RHEA:15425]

Sub-pathway: protoporphyrinogen-IX from coproporphyrinogen-III (O2 route)
Step 1 of 1: coproporphyrinogen oxidase (EC 1.3.3.3). Genes: hemF (LMG26841_03388, A0A6S7D896)
  coproporphyrinogen III + O2 + 2 H(+) = protoporphyrinogen IX + 2 CO2 + 2 H2O [RHEA:18257]

Sub-pathway: protoporphyrin-IX from protoporphyrinogen-IX
Step 1 of 1. Genes: LMG26841_00544 (A0A6S7BYD1), LMG26841_02271 (A0A6S7CPU9), LMG26841_03226 (A0A6S7DCA4)
  protoporphyrinogen IX + 3 A = protoporphyrin IX + 3 AH2 [RHEA:62000]
